F1M7N1
Organism: Rattus norvegicus (translated from human by orthology)
Identifier: F1M7N1

Regulation collected from pathway and interaction resources:
- Foxp3 regulates transcription of F1M7N1 [HTRIdb; PMID 20554955]
- Binding partners, no direction known: A0A8I6GKC3 [HINT, SPIKE; PMID 11060013, 11877480, 12429093, 12530975, 12796775, 16079912, 16186824, 16474394, 16520393, 16600963, 16962135, 17259989, 17334368, 19605354, 19698083, 20064448, 21081917, 21124993, 21964029, 23569211, 23698002, 23727893, 24759101, 25642819, 37100059]; AC109737.1 [HINT, SPIKE; PMID 11060013, 11877480, 12429093, 12530975, 12796775, 16079912, 16186824, 16474394, 16520393, 16600963, 16962135, 17259989, 17334368, 19605354, 19698083, 20064448, 21081917, 21124993, 21964029, 23569211, 23698002, 23727893, 24759101, 25642819, 37100059]